Protein biosynthesis > ribosome biogenesis > rRNA biosynthesis > post-transcriptional rRNA modification > pseudouridylation > H/ACA small nucleolar ribonucleoprotein (snoRNP) rRNA pseudouridylation complex > pseudouridine synthase component Nap57/CBF5
Avicennia marina, MapMan bin assignment (PLAZA 5.0)

Identifier: 17.1.1.2.2.1.1
Parent bin: Protein biosynthesis > ribosome biogenesis > rRNA biosynthesis > post-transcriptional rRNA modification > pseudouridylation > H/ACA small nucleolar ribonucleoprotein (snoRNP) rRNA pseudouridylation complex

Genes assigned to this bin (4):
- MSTRG.6451
- MSTRG.19882
- MSTRG.26108
- MSTRG.26109
